MapMan bin: RNA processing > RNA modification > mRNA methylation > adenosine N6-methylation > adenosine N6-methyltransferase complex > component MTB
Species: Daucus carota
Database: MapMan bin assignment (PLAZA 5.0)
Identifier: 16.5.8.1.1.2
Parent bin: RNA processing > RNA modification > mRNA methylation > adenosine N6-methylation > adenosine N6-methyltransferase complex

Genes assigned to this bin (1):
- DCAR_006428
